L-lysine biosynthesis via DAP pathway in Niallia circulans

Class: Amino-acid biosynthesis. Proteins placed by automatic annotation (unreviewed entries).

Sub-pathway: (S)-tetrahydrodipicolinate from L-aspartate
Step 1 of 4: aspartate kinase (EC 2.7.2.4). Genes: ABW02_09635 (A0A0J1ILE8), ABW02_10355 (A0A0J1LC50), ABW02_01005 (A0A0J1LH22)
  L-aspartate + ATP = 4-phospho-L-aspartate + ADP [RHEA:23776]
Step 2 of 4: aspartate-semialdehyde dehydrogenase (EC 1.2.1.11). Genes: asd (ABW02_09240, A0A0J1IL54), asd (ABW02_01000, A0A0J1IQX4)
  L-aspartate 4-semialdehyde + phosphate + NADP(+) = 4-phospho-L-aspartate + NADPH + H(+) [RHEA:24284]
Step 3 of 4: 4-hydroxy-tetrahydrodipicolinate synthase (EC 4.3.3.7). Genes: dapA (ABW02_01010, A0A0J1IQX6), ABW02_08125 (A0A0J1LDE5)
  L-aspartate 4-semialdehyde + pyruvate = (2S,4S)-4-hydroxy-2,3,4,5-tetrahydrodipicolinate + H2O + H(+) [RHEA:34171]
Step 4 of 4: 4-hydroxy-tetrahydrodipicolinate reductase (EC 1.17.1.8). Genes: dapB (ABW02_02695, A0A0J1IPB8)
  (S)-2,3,4,5-tetrahydrodipicolinate + NADP(+) + H2O = (2S,4S)-4-hydroxy-2,3,4,5-tetrahydrodipicolinate + NADPH + H(+) [RHEA:35331]
  (S)-2,3,4,5-tetrahydrodipicolinate + NAD(+) + H2O = (2S,4S)-4-hydroxy-2,3,4,5-tetrahydrodipicolinate + NADH + H(+) [RHEA:35323]

Sub-pathway: LL-2,6-diaminopimelate from (S)-tetrahydrodipicolinate (acetylase route)
Step 1 of 3: tetrahydrodipicolinate N-acetyltransferase (EC 2.3.1.89). Genes: dapH (ABW02_14520, A0A0J1IIQ1)
  (S)-2,3,4,5-tetrahydrodipicolinate + acetyl-CoA + H2O = L-2-acetamido-6-oxoheptanedioate + CoA [RHEA:13085]
Step 3 of 3: N-acetyldiaminopimelate deacetylase (EC 3.5.1.47). Genes: ABW02_14525 (A0A0J1III4)
  N-acetyl-(2S,6S)-2,6-diaminopimelate + H2O = (2S,6S)-2,6-diaminopimelate + acetate [RHEA:20405]

Sub-pathway: DL-2,6-diaminopimelate from LL-2,6-diaminopimelate
Step 1 of 1: diaminopimelate epimerase (EC 5.1.1.7). Genes: dapF (ABW02_03260, A0A0J1IPR0)
  (2S,6S)-2,6-diaminopimelate = meso-2,6-diaminopimelate [RHEA:15393]

Sub-pathway: L-lysine from DL-2,6-diaminopimelate
Step 1 of 1: diaminopimelate decarboxylase (EC 4.1.1.20). Genes: lysA (ABW02_02360, A0A0J1IP78)
  meso-2,6-diaminopimelate + H(+) = L-lysine + CO2 [RHEA:15101]
